Reactions with no subsystem in Schizosaccharomyces pombe (part 16 of 20)
Subsystem of ecModel_batch_curated (Yeast-Species-GEMs, ec_Schizosaccharomyces_pombe_GEM), a genome-scale metabolic model of Schizosaccharomyces pombe. It holds 3791 reactions and 848 genes.

2973. hexacosanoyl-CoA transport (r_1833)
   hexacosanoyl-CoA [cytoplasm] => hexacosanoyl-CoA [endoplasmic reticulum]

2974. hexacosanoyl-CoA transport (reversible) (r_1833_REV)
   hexacosanoyl-CoA [endoplasmic reticulum] => hexacosanoyl-CoA [cytoplasm]

2975. hexacosanoyl-CoA transport, cytoplasm-ER membrane (r_3524)
   hexacosanoyl-CoA [cytoplasm] => hexacosanoyl-CoA [endoplasmic reticulum membrane]

2976. hexacosanoyl-CoA transport, cytoplasm-ER membrane (reversible) (r_3524_REV)
   hexacosanoyl-CoA [endoplasmic reticulum membrane] => hexacosanoyl-CoA [cytoplasm]

2977. hexacosanoyl-CoA transport, lipid particle-cytoplasm (reversible) (r_3600_REV)
   hexacosanoyl-CoA [cytoplasm] => hexacosanoyl-CoA [lipid particle]

2978. hexacosanoyl-CoA transport, lipid particle-cytoplasm (r_3600)
   hexacosanoyl-CoA [lipid particle] => hexacosanoyl-CoA [cytoplasm]

2979. hexacosanoyl-CoA transport, cell envelope-cytoplasm (reversible) (r_3615_REV)
   hexacosanoyl-CoA [cytoplasm] => hexacosanoyl-CoA [cell envelope]

2980. hexacosanoyl-CoA transport, cell envelope-cytoplasm (r_3615)
   hexacosanoyl-CoA [cell envelope] => hexacosanoyl-CoA [cytoplasm]

2981. hydroxymethylglutaryl-CoA transport (r_1840)
   3-hydroxy-3-methylglutaryl-CoA [cytoplasm] => 3-hydroxy-3-methylglutaryl-CoA [mitochondrion]

2982. hydroxymethylglutaryl-CoA transport (reversible) (r_1840_REV)
   3-hydroxy-3-methylglutaryl-CoA [mitochondrion] => 3-hydroxy-3-methylglutaryl-CoA [cytoplasm]

2983. hypoxanthine transport (r_1842)
   hypoxanthine [extracellular] => hypoxanthine [cytoplasm]

2984. hypoxanthine transport (reversible) (r_1842_REV)
   hypoxanthine [cytoplasm] => hypoxanthine [extracellular]

2985. indole-3-acetaldehyde transport (r_1844)
   indol-3-ylacetaldehyde [cytoplasm] => indol-3-ylacetaldehyde [mitochondrion]

2986. indole-3-acetaldehyde transport (reversible) (r_1844_REV)
   indol-3-ylacetaldehyde [mitochondrion] => indol-3-ylacetaldehyde [cytoplasm]

2987. indole-3-acetaldehyde transport (r_1845)
   indol-3-ylacetaldehyde [cytoplasm] => indol-3-ylacetaldehyde [extracellular]

2988. indole-3-acetaldehyde transport (reversible) (r_1845_REV)
   indol-3-ylacetaldehyde [extracellular] => indol-3-ylacetaldehyde [cytoplasm]

2989. L-arabinitol transport (r_1876)
   L-arabinitol [extracellular] => L-arabinitol [cytoplasm]

2990. L-arabinitol:NAD+ 4-oxidoreductase (L-xylulose-forming) (r_4489), EC 1.1.1.12
   L-arabinitol + NAD => H+ + NADH + L-xylulose  (cytoplasm)
   Note: NOTES: added after the Biolog update (PR #149); rhea:16381;D-arabinose_C Source

2991. L-arabinitol transport (reversible) (r_1876_REV)
   L-arabinitol [cytoplasm] => L-arabinitol [extracellular]

2992. L-arabinoase transport (r_1877)
   L-arabinose [extracellular] => L-arabinose [cytoplasm]
   Genes: GHT8_SCHPO or GHT6_SCHPO or GHT2_SCHPO or GHT8_SCHPO or GHT7_SCHPO or GHT3_SCHPO or GHT3_SCHPO or GHT1_SCHPO

2993. L-arabinoase transport (reversible) (r_1877_REV)
   L-arabinose [cytoplasm] => L-arabinose [extracellular]
   Genes: GHT8_SCHPO or GHT6_SCHPO or GHT2_SCHPO or GHT8_SCHPO or GHT7_SCHPO or GHT3_SCHPO or GHT3_SCHPO or GHT1_SCHPO

2994. L-erythro-4-hydroxyglutamate transport (r_1884)
   erythro-4-hydroxy-L-glutamic acid [cytoplasm] => erythro-4-hydroxy-L-glutamic acid [mitochondrion]

2995. L-erythro-4-hydroxyglutamate transport (reversible) (r_1884_REV)
   erythro-4-hydroxy-L-glutamic acid [mitochondrion] => erythro-4-hydroxy-L-glutamic acid [cytoplasm]

2996. L-erythro-4-hydroxyglutamate transport (r_1885)
   erythro-4-hydroxy-L-glutamic acid [cytoplasm] => erythro-4-hydroxy-L-glutamic acid [peroxisome]

2997. L-erythro-4-hydroxyglutamate transport (reversible) (r_1885_REV)
   erythro-4-hydroxy-L-glutamic acid [peroxisome] => erythro-4-hydroxy-L-glutamic acid [cytoplasm]

2998. L-glutamate 5-semialdehyde dehydratase (r_1887)
   L-glutamic 5-semialdehyde => 1-pyrroline-5-carboxylate + H+ + H2O  (cytoplasm)

2999. L-glutamate 5-semialdehyde dehydratase (reversible) (r_1887_REV)
   1-pyrroline-5-carboxylate + H+ + H2O => L-glutamic 5-semialdehyde  (cytoplasm)

3000. L-homoserine transport (r_1895)
   L-homoserine [extracellular] => L-homoserine [cytoplasm]

3001. L-homoserine transport (reversible) (r_1895_REV)
   L-homoserine [cytoplasm] => L-homoserine [extracellular]

3002. L-sorbitol transport (r_1908)
   L-glucitol [extracellular] => L-glucitol [cytoplasm]
   Genes: GHT8_SCHPO or GHT6_SCHPO or GHT2_SCHPO or GHT8_SCHPO or GHT7_SCHPO or GHT3_SCHPO or GHT3_SCHPO or GHT1_SCHPO

3003. L-sorbitol transport (reversible) (r_1908_REV)
   L-glucitol [cytoplasm] => L-glucitol [extracellular]
   Genes: GHT8_SCHPO or GHT6_SCHPO or GHT2_SCHPO or GHT8_SCHPO or GHT7_SCHPO or GHT3_SCHPO or GHT3_SCHPO or GHT1_SCHPO

3004. M(IP)2C transport (r_1920)
   inositol phosphomannosylinositol phosphoceramide A (C24) [Golgi] => inositol phosphomannosylinositol phosphoceramide A (C24) [endoplasmic reticulum]

3005. M(IP)2C transport (reversible) (r_1920_REV)
   inositol phosphomannosylinositol phosphoceramide A (C24) [endoplasmic reticulum] => inositol phosphomannosylinositol phosphoceramide A (C24) [Golgi]

3006. M(IP)2C transport (r_1921)
   inositol phosphomannosylinositol phosphoceramide B (C24) [Golgi] => inositol phosphomannosylinositol phosphoceramide B (C24) [endoplasmic reticulum]

3007. M(IP)2C transport (reversible) (r_1921_REV)
   inositol phosphomannosylinositol phosphoceramide B (C24) [endoplasmic reticulum] => inositol phosphomannosylinositol phosphoceramide B (C24) [Golgi]

3008. M(IP)2C transport (r_1922)
   inositol phosphomannosylinositol phosphoceramide B' (C24) [Golgi] => inositol phosphomannosylinositol phosphoceramide B' (C24) [endoplasmic reticulum]

3009. M(IP)2C transport (reversible) (r_1922_REV)
   inositol phosphomannosylinositol phosphoceramide B' (C24) [endoplasmic reticulum] => inositol phosphomannosylinositol phosphoceramide B' (C24) [Golgi]

3010. M(IP)2C transport (r_1923)
   inositol phosphomannosylinositol phosphoceramide C (C24) [Golgi] => inositol phosphomannosylinositol phosphoceramide C (C24) [endoplasmic reticulum]

3011. M(IP)2C transport (reversible) (r_1923_REV)
   inositol phosphomannosylinositol phosphoceramide C (C24) [endoplasmic reticulum] => inositol phosphomannosylinositol phosphoceramide C (C24) [Golgi]

3012. M(IP)2C transport (r_1924)
   inositol phosphomannosylinositol phosphoceramide D (C24) [Golgi] => inositol phosphomannosylinositol phosphoceramide D (C24) [endoplasmic reticulum]

3013. M(IP)2C transport (reversible) (r_1924_REV)
   inositol phosphomannosylinositol phosphoceramide D (C24) [endoplasmic reticulum] => inositol phosphomannosylinositol phosphoceramide D (C24) [Golgi]

3014. M(IP)2C transport (r_1925)
   inositol phosphomannosylinositol phosphoceramide A (C26) [Golgi] => inositol phosphomannosylinositol phosphoceramide A (C26) [endoplasmic reticulum]

3015. M(IP)2C transport (reversible) (r_1925_REV)
   inositol phosphomannosylinositol phosphoceramide A (C26) [endoplasmic reticulum] => inositol phosphomannosylinositol phosphoceramide A (C26) [Golgi]

3016. M(IP)2C transport (r_1926)
   inositol phosphomannosylinositol phosphoceramide B (C26) [Golgi] => inositol phosphomannosylinositol phosphoceramide B (C26) [endoplasmic reticulum]

3017. M(IP)2C transport (reversible) (r_1926_REV)
   inositol phosphomannosylinositol phosphoceramide B (C26) [endoplasmic reticulum] => inositol phosphomannosylinositol phosphoceramide B (C26) [Golgi]

3018. M(IP)2C transport (r_1927)
   inositol phosphomannosylinositol phosphoceramide B' (C26) [Golgi] => inositol phosphomannosylinositol phosphoceramide B' (C26) [endoplasmic reticulum]

3019. M(IP)2C transport (reversible) (r_1927_REV)
   inositol phosphomannosylinositol phosphoceramide B' (C26) [endoplasmic reticulum] => inositol phosphomannosylinositol phosphoceramide B' (C26) [Golgi]

3020. M(IP)2C transport (r_1928)
   inositol phosphomannosylinositol phosphoceramide C (C26) [Golgi] => inositol phosphomannosylinositol phosphoceramide C (C26) [endoplasmic reticulum]

3021. M(IP)2C transport (reversible) (r_1928_REV)
   inositol phosphomannosylinositol phosphoceramide C (C26) [endoplasmic reticulum] => inositol phosphomannosylinositol phosphoceramide C (C26) [Golgi]

3022. M(IP)2C transport (r_1929)
   inositol phosphomannosylinositol phosphoceramide D (C26) [Golgi] => inositol phosphomannosylinositol phosphoceramide D (C26) [endoplasmic reticulum]

3023. M(IP)2C transport (reversible) (r_1929_REV)
   inositol phosphomannosylinositol phosphoceramide D (C26) [endoplasmic reticulum] => inositol phosphomannosylinositol phosphoceramide D (C26) [Golgi]

3024. mannan transport (r_1932)
   mannan [cytoplasm] => mannan [endoplasmic reticulum]

3025. mannan transport (reversible) (r_1932_REV)
   mannan [endoplasmic reticulum] => mannan [cytoplasm]

3026. MIPC transport (r_1937)
   mannosylinositol phosphorylceramide A (C24) [Golgi] => mannosylinositol phosphorylceramide A (C24) [endoplasmic reticulum]

3027. MIPC transport (reversible) (r_1937_REV)
   mannosylinositol phosphorylceramide A (C24) [endoplasmic reticulum] => mannosylinositol phosphorylceramide A (C24) [Golgi]

3028. MIPC transport (r_1938)
   mannosylinositol phosphorylceramide B (C24) [Golgi] => mannosylinositol phosphorylceramide B (C24) [endoplasmic reticulum]

3029. MIPC transport (reversible) (r_1938_REV)
   mannosylinositol phosphorylceramide B (C24) [endoplasmic reticulum] => mannosylinositol phosphorylceramide B (C24) [Golgi]

3030. MIPC transport (r_1939)
   mannosylinositol phosphorylceramide B' (C24) [Golgi] => mannosylinositol phosphorylceramide B' (C24) [endoplasmic reticulum]

3031. MIPC transport (reversible) (r_1939_REV)
   mannosylinositol phosphorylceramide B' (C24) [endoplasmic reticulum] => mannosylinositol phosphorylceramide B' (C24) [Golgi]

3032. MIPC transport (r_1940)
   mannosylinositol phosphorylceramide C (C24) [Golgi] => mannosylinositol phosphorylceramide C (C24) [endoplasmic reticulum]

3033. MIPC transport (reversible) (r_1940_REV)
   mannosylinositol phosphorylceramide C (C24) [endoplasmic reticulum] => mannosylinositol phosphorylceramide C (C24) [Golgi]

3034. MIPC transport (r_1941)
   mannosylinositol phosphorylceramide D (C24) [Golgi] => mannosylinositol phosphorylceramide D (C24) [endoplasmic reticulum]

3035. MIPC transport (reversible) (r_1941_REV)
   mannosylinositol phosphorylceramide D (C24) [endoplasmic reticulum] => mannosylinositol phosphorylceramide D (C24) [Golgi]

3036. MIPC transport (r_1942)
   mannosylinositol phosphorylceramide A (C26) [Golgi] => mannosylinositol phosphorylceramide A (C26) [endoplasmic reticulum]

3037. MIPC transport (reversible) (r_1942_REV)
   mannosylinositol phosphorylceramide A (C26) [endoplasmic reticulum] => mannosylinositol phosphorylceramide A (C26) [Golgi]

3038. MIPC transport (r_1943)
   mannosylinositol phosphorylceramide B (C26) [Golgi] => mannosylinositol phosphorylceramide B (C26) [endoplasmic reticulum]

3039. MIPC transport (reversible) (r_1943_REV)
   mannosylinositol phosphorylceramide B (C26) [endoplasmic reticulum] => mannosylinositol phosphorylceramide B (C26) [Golgi]

3040. MIPC transport (r_1944)
   mannosylinositol phosphorylceramide B' (C26) [Golgi] => mannosylinositol phosphorylceramide B' (C26) [endoplasmic reticulum]

3041. MIPC transport (reversible) (r_1944_REV)
   mannosylinositol phosphorylceramide B' (C26) [endoplasmic reticulum] => mannosylinositol phosphorylceramide B' (C26) [Golgi]

3042. MIPC transport (r_1945)
   mannosylinositol phosphorylceramide C (C26) [Golgi] => mannosylinositol phosphorylceramide C (C26) [endoplasmic reticulum]

3043. MIPC transport (reversible) (r_1945_REV)
   mannosylinositol phosphorylceramide C (C26) [endoplasmic reticulum] => mannosylinositol phosphorylceramide C (C26) [Golgi]

3044. MIPC transport (r_1946)
   mannosylinositol phosphorylceramide D (C26) [Golgi] => mannosylinositol phosphorylceramide D (C26) [endoplasmic reticulum]

3045. MIPC transport (reversible) (r_1946_REV)
   mannosylinositol phosphorylceramide D (C26) [endoplasmic reticulum] => mannosylinositol phosphorylceramide D (C26) [Golgi]

3046. octadecanoate (n-C18:0) transport (r_1981)
   stearate [extracellular] => stearate [cytoplasm]

3047. stearate transport, cytoplasm-ER membrane (r_3512)
   stearate [cytoplasm] => stearate [endoplasmic reticulum membrane]

3048. stearate transport, cytoplasm-ER membrane (reversible) (r_3512_REV)
   stearate [endoplasmic reticulum membrane] => stearate [cytoplasm]

3049. octadecanoate (n-C18:0) transport, cytoplasm-lipid particle (r_3573)
   stearate [cytoplasm] => stearate [lipid particle]

3050. octadecanoate (n-C18:0) transport, cytoplasm-lipid particle (reversible) (r_3573_REV)
   stearate [lipid particle] => stearate [cytoplasm]

3051. octadecanoate (n-C18:0) transport (reversible) (r_1981_REV)
   stearate [cytoplasm] => stearate [extracellular]

3052. stearate transport, cell envelope-cytoplasm (reversible) (r_3610_REV)
   stearate [cytoplasm] => stearate [cell envelope]

3053. stearate transport, cell envelope-cytoplasm (r_3610)
   stearate [cell envelope] => stearate [cytoplasm]

3054. stearate transport, mitochondrial membrane-cytoplasm (reversible) (r_3679_REV)
   stearate [cytoplasm] => stearate [mitochondrial membrane]

3055. stearate transport, mitochondrial membrane-cytoplasm (r_3679)
   stearate [mitochondrial membrane] => stearate [cytoplasm]

3056. palmitoyl-CoA transport (r_1995)
   palmitoyl-CoA [cytoplasm] => palmitoyl-CoA [endoplasmic reticulum]

3057. palmitoyl-CoA transport (reversible) (r_1995_REV)
   palmitoyl-CoA [endoplasmic reticulum] => palmitoyl-CoA [cytoplasm]

3058. palmitoyl-CoA transport, cytoplasm-ER membrane (r_3517)
   palmitoyl-CoA [cytoplasm] => palmitoyl-CoA [endoplasmic reticulum membrane]

3059. palmitoyl-CoA transport, cytoplasm-ER membrane (reversible) (r_3517_REV)
   palmitoyl-CoA [endoplasmic reticulum membrane] => palmitoyl-CoA [cytoplasm]

3060. palmitoyl-CoA transport, cytoplasm-lipid particle (r_3577)
   palmitoyl-CoA [cytoplasm] => palmitoyl-CoA [lipid particle]

3061. palmitoyl-CoA transport, cytoplasm-lipid particle (reversible) (r_3577_REV)
   palmitoyl-CoA [lipid particle] => palmitoyl-CoA [cytoplasm]

3062. panthetheine 4'-phosphate transport (r_1996)
   pantetheine 4'-phosphate [cytoplasm] => pantetheine 4'-phosphate [mitochondrion]

3063. panthetheine-phosphate adenylyltransferase (r_1997)
   ATP + H+ + pantetheine 4'-phosphate => 3'-dephospho-CoA + diphosphate  (mitochondrion)

3064. panthetheine 4'-phosphate transport (reversible) (r_1996_REV)
   pantetheine 4'-phosphate [mitochondrion] => pantetheine 4'-phosphate [cytoplasm]

3065. protoporphyrinogen IX transport (r_2022)
   protoporphyrinogen [cytoplasm] => protoporphyrinogen [mitochondrion]

3066. protoporphyrinogen IX transport (reversible) (r_2022_REV)
   protoporphyrinogen [mitochondrion] => protoporphyrinogen [cytoplasm]

3067. PRPP transport (r_2023)
   PRPP [cytoplasm] => PRPP [mitochondrion]

3068. PRPP transport (reversible) (r_2023_REV)
   PRPP [mitochondrion] => PRPP [cytoplasm]

3069. pyridoxamine kinase (r_2026)
   ATP + pyridoxamine => ADP + H+ + pyridoxamine 5'-phosphate  (cytoplasm)

3070. pyridoxamine phosphatase (r_2027)
   H2O + pyridoxamine 5'-phosphate => phosphate + pyridoxamine  (cytoplasm)

3071. squalene transport (r_2053)
   squalene [cytoplasm] => squalene [endoplasmic reticulum]

3072. squalene transport (reversible) (r_2053_REV)
   squalene [endoplasmic reticulum] => squalene [cytoplasm]

3073. squalene-2,3-epoxide transport (r_2054)
   (S)-2,3-epoxysqualene [endoplasmic reticulum] => (S)-2,3-epoxysqualene [cytoplasm]

3074. squalene-2,3-epoxide transport (reversible) (r_2054_REV)
   (S)-2,3-epoxysqualene [cytoplasm] => (S)-2,3-epoxysqualene [endoplasmic reticulum]

3075. tetracosanoyl-CoA transport (r_2063)
   tetracosanoyl-CoA [cytoplasm] => tetracosanoyl-CoA [endoplasmic reticulum]

3076. tetracosanoyl-CoA transport (reversible) (r_2063_REV)
   tetracosanoyl-CoA [endoplasmic reticulum] => tetracosanoyl-CoA [cytoplasm]

3077. tetracosanoyl-CoA transport, cytoplasm-ER membrane (r_3523)
   tetracosanoyl-CoA [cytoplasm] => tetracosanoyl-CoA [endoplasmic reticulum membrane]

3078. tetracosanoyl-CoA transport, cytoplasm-ER membrane (reversible) (r_3523_REV)
   tetracosanoyl-CoA [endoplasmic reticulum membrane] => tetracosanoyl-CoA [cytoplasm]

3079. tetracosanoyl-CoA transport, lipid particle-cytoplasm (reversible) (r_3599_REV)
   tetracosanoyl-CoA [cytoplasm] => tetracosanoyl-CoA [lipid particle]

3080. tetracosanoyl-CoA transport, lipid particle-cytoplasm (r_3599)
   tetracosanoyl-CoA [lipid particle] => tetracosanoyl-CoA [cytoplasm]

3081. tetracosanoyl-CoA transport, cell envelope-cytoplasm (reversible) (r_3614_REV)
   tetracosanoyl-CoA [cytoplasm] => tetracosanoyl-CoA [cell envelope]

3082. tetracosanoyl-CoA transport, cell envelope-cytoplasm (r_3614)
   tetracosanoyl-CoA [cell envelope] => tetracosanoyl-CoA [cytoplasm]

3083. thymidine kinase (ATP:thymidine) (r_2074)
   ATP + thymidine => ADP + dTMP + H+  (cytoplasm)

3084. thymidine transport (r_2075)
   thymidine [extracellular] => thymidine [cytoplasm]

3085. thymidine transport (reversible) (r_2075_REV)
   thymidine [cytoplasm] => thymidine [extracellular]

3086. trehalose vacuolar transport (r_2080)
   trehalose [cytoplasm] => trehalose [vacuole]

3087. trehalose vacuolar transport (reversible) (r_2080_REV)
   trehalose [vacuole] => trehalose [cytoplasm]

3088. tryptophol transport (r_2084)
   tryptophol [cytoplasm] => tryptophol [extracellular]

3089. tryptophol transport (reversible) (r_2084_REV)
   tryptophol [extracellular] => tryptophol [cytoplasm]

3090. tryptophol transport (r_2085)
   tryptophol [cytoplasm] => tryptophol [mitochondrion]

3091. tryptophol transport (reversible) (r_2085_REV)
   tryptophol [mitochondrion] => tryptophol [cytoplasm]

3092. xanthine transport (r_2101)
   9H-xanthine [extracellular] => 9H-xanthine [cytoplasm]

3093. xanthine transport (reversible) (r_2101_REV)
   9H-xanthine [cytoplasm] => 9H-xanthine [extracellular]

3094. 14-demethyllanosterol transport (r_2136)
   14-demethyllanosterol [extracellular] => 14-demethyllanosterol [cytoplasm]

3095. 14-demethyllanosterol transport (reversible) (r_2136_REV)
   14-demethyllanosterol [cytoplasm] => 14-demethyllanosterol [extracellular]

3096. laurate (n-C12:0) transport (r_2186)
   laurate [extracellular] => laurate [cytoplasm]

3097. laurate transport, cytoplasm-ER membrane (r_3508)
   laurate [cytoplasm] => laurate [endoplasmic reticulum membrane]

3098. laurate transport, ER membrane-lipid particle (r_3681)
   laurate [endoplasmic reticulum membrane] => laurate [lipid particle]

3099. laurate transport, ER membrane-lipid particle (reversible) (r_3681_REV)
   laurate [lipid particle] => laurate [endoplasmic reticulum membrane]

3100. laurate transport, cytoplasm-ER membrane (reversible) (r_3508_REV)
   laurate [endoplasmic reticulum membrane] => laurate [cytoplasm]

3101. laurate (n-C12:0) transport (reversible) (r_2186_REV)
   laurate [cytoplasm] => laurate [extracellular]

3102. butyrate (n-C4:0) transport, cytoplasm-peroxisome (r_2229)
   butyrate [cytoplasm] => butyrate [peroxisome]

3103. butyrate (n-C4:0) transport, cytoplasm-peroxisome (reversible) (r_2229_REV)
   butyrate [peroxisome] => butyrate [cytoplasm]

3104. hexanoate (n-C6:0) transport, cytoplasm-peroxisome (r_2230)
   hexanoate [cytoplasm] => hexanoate [peroxisome]

3105. hexanoate (n-C6:0) transport, cytoplasm-peroxisome (reversible) (r_2230_REV)
   hexanoate [peroxisome] => hexanoate [cytoplasm]

3106. lysoPC acyltransferase (1-16:0, 2-16:1), mitochondrial membrane (r_2812)
   1-acylglycerophosphocholine (16:0) + palmitoleoyl-CoA(4-) => phosphatidylcholine (1-16:0, 2-16:1) + coenzyme A  (mitochondrial membrane)

3107. phosphatidylcholine (1-16:0, 2-16:1) transport, ER membrane-mitochondrial membrane (reversible) (r_3781_REV)
   phosphatidylcholine (1-16:0, 2-16:1) [mitochondrial membrane] => phosphatidylcholine (1-16:0, 2-16:1) [endoplasmic reticulum membrane]

3108. phosphatidylcholine (1-16:0, 2-16:1) transport, ER membrane-lipid particle (r_3731)
   phosphatidylcholine (1-16:0, 2-16:1) [endoplasmic reticulum membrane] => phosphatidylcholine (1-16:0, 2-16:1) [lipid particle]

3109. phosphatidylcholine (1-16:0, 2-16:1) transport, ER membrane-lipid particle (reversible) (r_3731_REV)
   phosphatidylcholine (1-16:0, 2-16:1) [lipid particle] => phosphatidylcholine (1-16:0, 2-16:1) [endoplasmic reticulum membrane]

3110. phosphatidylcholine (1-16:0, 2-16:1) transport, ER membrane-mitochondrial membrane (r_3781)
   phosphatidylcholine (1-16:0, 2-16:1) [endoplasmic reticulum membrane] => phosphatidylcholine (1-16:0, 2-16:1) [mitochondrial membrane]

3111. phosphatidylcholine (1-16:0, 2-16:1) transport, ER membrane-cell envelope (r_3877)
   phosphatidylcholine (1-16:0, 2-16:1) [endoplasmic reticulum membrane] => phosphatidylcholine (1-16:0, 2-16:1) [cell envelope]

3112. phosphatidylcholine (1-16:0, 2-16:1) transport, ER membrane-cell envelope (reversible) (r_3877_REV)
   phosphatidylcholine (1-16:0, 2-16:1) [cell envelope] => phosphatidylcholine (1-16:0, 2-16:1) [endoplasmic reticulum membrane]

3113. lysoPC acyltransferase (1-16:0, 2-18:1), mitochondrial membrane (r_2813)
   1-acylglycerophosphocholine (16:0) + oleoyl-CoA => phosphatidylcholine (1-16:0, 2-18:1) + coenzyme A  (mitochondrial membrane)

3114. phosphatidylcholine (1-16:0, 2-18:1) transport, ER membrane-mitochondrial membrane (reversible) (r_3785_REV)
   phosphatidylcholine (1-16:0, 2-18:1) [mitochondrial membrane] => phosphatidylcholine (1-16:0, 2-18:1) [endoplasmic reticulum membrane]

3115. phosphatidylcholine (1-16:0, 2-18:1) transport, ER membrane-lipid particle (r_3735)
   phosphatidylcholine (1-16:0, 2-18:1) [endoplasmic reticulum membrane] => phosphatidylcholine (1-16:0, 2-18:1) [lipid particle]

3116. phosphatidylcholine (1-16:0, 2-18:1) transport, ER membrane-lipid particle (reversible) (r_3735_REV)
   phosphatidylcholine (1-16:0, 2-18:1) [lipid particle] => phosphatidylcholine (1-16:0, 2-18:1) [endoplasmic reticulum membrane]

3117. phosphatidylcholine (1-16:0, 2-18:1) transport, ER membrane-mitochondrial membrane (r_3785)
   phosphatidylcholine (1-16:0, 2-18:1) [endoplasmic reticulum membrane] => phosphatidylcholine (1-16:0, 2-18:1) [mitochondrial membrane]

3118. phosphatidylcholine (1-16:0, 2-18:1) transport, ER membrane-cell envelope (r_3881)
   phosphatidylcholine (1-16:0, 2-18:1) [endoplasmic reticulum membrane] => phosphatidylcholine (1-16:0, 2-18:1) [cell envelope]

3119. phosphatidylcholine (1-16:0, 2-18:1) transport, ER membrane-cell envelope (reversible) (r_3881_REV)
   phosphatidylcholine (1-16:0, 2-18:1) [cell envelope] => phosphatidylcholine (1-16:0, 2-18:1) [endoplasmic reticulum membrane]

3120. lysoPC acyltransferase (1-16:1, 2-16:1), mitochondrial membrane (r_2814)
   1-acylglycerophosphocholine (16:1) + palmitoleoyl-CoA(4-) => phosphatidylcholine (1-16:1, 2-16:1) + coenzyme A  (mitochondrial membrane)

3121. phosphatidylcholine (1-16:1, 2-16:1) transport, ER membrane-mitochondrial membrane (reversible) (r_3782_REV)
   phosphatidylcholine (1-16:1, 2-16:1) [mitochondrial membrane] => phosphatidylcholine (1-16:1, 2-16:1) [endoplasmic reticulum membrane]

3122. phosphatidylcholine (1-16:1, 2-16:1) transport, ER membrane-lipid particle (r_3732)
   phosphatidylcholine (1-16:1, 2-16:1) [endoplasmic reticulum membrane] => phosphatidylcholine (1-16:1, 2-16:1) [lipid particle]

3123. phosphatidylcholine (1-16:1, 2-16:1) transport, ER membrane-lipid particle (reversible) (r_3732_REV)
   phosphatidylcholine (1-16:1, 2-16:1) [lipid particle] => phosphatidylcholine (1-16:1, 2-16:1) [endoplasmic reticulum membrane]

3124. phosphatidylcholine (1-16:1, 2-16:1) transport, ER membrane-mitochondrial membrane (r_3782)
   phosphatidylcholine (1-16:1, 2-16:1) [endoplasmic reticulum membrane] => phosphatidylcholine (1-16:1, 2-16:1) [mitochondrial membrane]

3125. phosphatidylcholine (1-16:1, 2-16:1) transport, ER membrane-cell envelope (r_3878)
   phosphatidylcholine (1-16:1, 2-16:1) [endoplasmic reticulum membrane] => phosphatidylcholine (1-16:1, 2-16:1) [cell envelope]

3126. phosphatidylcholine (1-16:1, 2-16:1) transport, ER membrane-cell envelope (reversible) (r_3878_REV)
   phosphatidylcholine (1-16:1, 2-16:1) [cell envelope] => phosphatidylcholine (1-16:1, 2-16:1) [endoplasmic reticulum membrane]

3127. lysoPC acyltransferase (1-16:1, 2-18:1), mitochondrial membrane (r_2815)
   1-acylglycerophosphocholine (16:1) + oleoyl-CoA => phosphatidylcholine (1-16:1, 2-18:1) + coenzyme A  (mitochondrial membrane)

3128. phosphatidylcholine (1-16:1, 2-18:1) transport, ER membrane-mitochondrial membrane (reversible) (r_3786_REV)
   phosphatidylcholine (1-16:1, 2-18:1) [mitochondrial membrane] => phosphatidylcholine (1-16:1, 2-18:1) [endoplasmic reticulum membrane]

3129. phosphatidylcholine (1-16:1, 2-18:1) transport, ER membrane-lipid particle (r_3736)
   phosphatidylcholine (1-16:1, 2-18:1) [endoplasmic reticulum membrane] => phosphatidylcholine (1-16:1, 2-18:1) [lipid particle]

3130. phosphatidylcholine (1-16:1, 2-18:1) transport, ER membrane-lipid particle (reversible) (r_3736_REV)
   phosphatidylcholine (1-16:1, 2-18:1) [lipid particle] => phosphatidylcholine (1-16:1, 2-18:1) [endoplasmic reticulum membrane]

3131. phosphatidylcholine (1-16:1, 2-18:1) transport, ER membrane-mitochondrial membrane (r_3786)
   phosphatidylcholine (1-16:1, 2-18:1) [endoplasmic reticulum membrane] => phosphatidylcholine (1-16:1, 2-18:1) [mitochondrial membrane]

3132. phosphatidylcholine (1-16:1, 2-18:1) transport, ER membrane-cell envelope (r_3882)
   phosphatidylcholine (1-16:1, 2-18:1) [endoplasmic reticulum membrane] => phosphatidylcholine (1-16:1, 2-18:1) [cell envelope]

3133. phosphatidylcholine (1-16:1, 2-18:1) transport, ER membrane-cell envelope (reversible) (r_3882_REV)
   phosphatidylcholine (1-16:1, 2-18:1) [cell envelope] => phosphatidylcholine (1-16:1, 2-18:1) [endoplasmic reticulum membrane]

3134. lysoPC acyltransferase (1-18:0, 2-16:1), mitochondrial membrane (r_2816)
   1-acylglycerophosphocholine (18:0) + palmitoleoyl-CoA(4-) => phosphatidylcholine (1-18:0, 2-16:1) + coenzyme A  (mitochondrial membrane)

3135. phosphatidylcholine (1-18:0, 2-16:1) transport, ER membrane-mitochondrial membrane (reversible) (r_3783_REV)
   phosphatidylcholine (1-18:0, 2-16:1) [mitochondrial membrane] => phosphatidylcholine (1-18:0, 2-16:1) [endoplasmic reticulum membrane]

3136. phosphatidylcholine (1-18:0, 2-16:1) transport, ER membrane-lipid particle (r_3733)
   phosphatidylcholine (1-18:0, 2-16:1) [endoplasmic reticulum membrane] => phosphatidylcholine (1-18:0, 2-16:1) [lipid particle]

3137. phosphatidylcholine (1-18:0, 2-16:1) transport, ER membrane-lipid particle (reversible) (r_3733_REV)
   phosphatidylcholine (1-18:0, 2-16:1) [lipid particle] => phosphatidylcholine (1-18:0, 2-16:1) [endoplasmic reticulum membrane]

3138. phosphatidylcholine (1-18:0, 2-16:1) transport, ER membrane-mitochondrial membrane (r_3783)
   phosphatidylcholine (1-18:0, 2-16:1) [endoplasmic reticulum membrane] => phosphatidylcholine (1-18:0, 2-16:1) [mitochondrial membrane]

3139. phosphatidylcholine (1-18:0, 2-16:1) transport, ER membrane-cell envelope (r_3879)
   phosphatidylcholine (1-18:0, 2-16:1) [endoplasmic reticulum membrane] => phosphatidylcholine (1-18:0, 2-16:1) [cell envelope]

3140. phosphatidylcholine (1-18:0, 2-16:1) transport, ER membrane-cell envelope (reversible) (r_3879_REV)
   phosphatidylcholine (1-18:0, 2-16:1) [cell envelope] => phosphatidylcholine (1-18:0, 2-16:1) [endoplasmic reticulum membrane]

3141. lysoPC acyltransferase (1-18:0, 2-18:1), mitochondrial membrane (r_2817)
   1-acylglycerophosphocholine (18:0) + oleoyl-CoA => phosphatidylcholine (1-18:0, 2-18:1) + coenzyme A  (mitochondrial membrane)

3142. phosphatidylcholine (1-18:0, 2-18:1) transport, ER membrane-mitochondrial membrane (reversible) (r_3787_REV)
   phosphatidylcholine (1-18:0, 2-18:1) [mitochondrial membrane] => phosphatidylcholine (1-18:0, 2-18:1) [endoplasmic reticulum membrane]

3143. phosphatidylcholine (1-18:0, 2-18:1) transport, ER membrane-lipid particle (r_3737)
   phosphatidylcholine (1-18:0, 2-18:1) [endoplasmic reticulum membrane] => phosphatidylcholine (1-18:0, 2-18:1) [lipid particle]

3144. phosphatidylcholine (1-18:0, 2-18:1) transport, ER membrane-lipid particle (reversible) (r_3737_REV)
   phosphatidylcholine (1-18:0, 2-18:1) [lipid particle] => phosphatidylcholine (1-18:0, 2-18:1) [endoplasmic reticulum membrane]

3145. phosphatidylcholine (1-18:0, 2-18:1) transport, ER membrane-mitochondrial membrane (r_3787)
   phosphatidylcholine (1-18:0, 2-18:1) [endoplasmic reticulum membrane] => phosphatidylcholine (1-18:0, 2-18:1) [mitochondrial membrane]

3146. phosphatidylcholine (1-18:0, 2-18:1) transport, ER membrane-cell envelope (r_3883)
   phosphatidylcholine (1-18:0, 2-18:1) [endoplasmic reticulum membrane] => phosphatidylcholine (1-18:0, 2-18:1) [cell envelope]

3147. phosphatidylcholine (1-18:0, 2-18:1) transport, ER membrane-cell envelope (reversible) (r_3883_REV)
   phosphatidylcholine (1-18:0, 2-18:1) [cell envelope] => phosphatidylcholine (1-18:0, 2-18:1) [endoplasmic reticulum membrane]

3148. lysoPC acyltransferase (1-18:1, 2-16:1), mitochondrial membrane (r_2818)
   1-acylglycerophosphocholine (18:1) + palmitoleoyl-CoA(4-) => phosphatidylcholine (1-18:1, 2-16:1) + coenzyme A  (mitochondrial membrane)

3149. phosphatidylcholine (1-18:1, 2-16:1) transport, ER membrane-mitochondrial membrane (reversible) (r_3784_REV)
   phosphatidylcholine (1-18:1, 2-16:1) [mitochondrial membrane] => phosphatidylcholine (1-18:1, 2-16:1) [endoplasmic reticulum membrane]

3150. phosphatidylcholine (1-18:1, 2-16:1) transport, ER membrane-lipid particle (r_3734)
   phosphatidylcholine (1-18:1, 2-16:1) [endoplasmic reticulum membrane] => phosphatidylcholine (1-18:1, 2-16:1) [lipid particle]

3151. phosphatidylcholine (1-18:1, 2-16:1) transport, ER membrane-lipid particle (reversible) (r_3734_REV)
   phosphatidylcholine (1-18:1, 2-16:1) [lipid particle] => phosphatidylcholine (1-18:1, 2-16:1) [endoplasmic reticulum membrane]

3152. phosphatidylcholine (1-18:1, 2-16:1) transport, ER membrane-mitochondrial membrane (r_3784)
   phosphatidylcholine (1-18:1, 2-16:1) [endoplasmic reticulum membrane] => phosphatidylcholine (1-18:1, 2-16:1) [mitochondrial membrane]

3153. phosphatidylcholine (1-18:1, 2-16:1) transport, ER membrane-cell envelope (r_3880)
   phosphatidylcholine (1-18:1, 2-16:1) [endoplasmic reticulum membrane] => phosphatidylcholine (1-18:1, 2-16:1) [cell envelope]

3154. phosphatidylcholine (1-18:1, 2-16:1) transport, ER membrane-cell envelope (reversible) (r_3880_REV)
   phosphatidylcholine (1-18:1, 2-16:1) [cell envelope] => phosphatidylcholine (1-18:1, 2-16:1) [endoplasmic reticulum membrane]

3155. lysoPC acyltransferase (1-18:1, 2-18:1), mitochondrial membrane (r_2819)
   1-acylglycerophosphocholine (18:1) + oleoyl-CoA => phosphatidylcholine (1-18:1, 2-18:1) + coenzyme A  (mitochondrial membrane)

3156. phosphatidylcholine (1-18:1, 2-18:1) transport, ER membrane-mitochondrial membrane (reversible) (r_3788_REV)
   phosphatidylcholine (1-18:1, 2-18:1) [mitochondrial membrane] => phosphatidylcholine (1-18:1, 2-18:1) [endoplasmic reticulum membrane]

3157. phosphatidylcholine (1-18:1, 2-18:1) transport, ER membrane-lipid particle (r_3738)
   phosphatidylcholine (1-18:1, 2-18:1) [endoplasmic reticulum membrane] => phosphatidylcholine (1-18:1, 2-18:1) [lipid particle]

3158. phosphatidylcholine (1-18:1, 2-18:1) transport, ER membrane-lipid particle (reversible) (r_3738_REV)
   phosphatidylcholine (1-18:1, 2-18:1) [lipid particle] => phosphatidylcholine (1-18:1, 2-18:1) [endoplasmic reticulum membrane]

3159. phosphatidylcholine (1-18:1, 2-18:1) transport, ER membrane-mitochondrial membrane (r_3788)
   phosphatidylcholine (1-18:1, 2-18:1) [endoplasmic reticulum membrane] => phosphatidylcholine (1-18:1, 2-18:1) [mitochondrial membrane]

3160. phosphatidylcholine (1-18:1, 2-18:1) transport, ER membrane-cell envelope (r_3884)
   phosphatidylcholine (1-18:1, 2-18:1) [endoplasmic reticulum membrane] => phosphatidylcholine (1-18:1, 2-18:1) [cell envelope]

3161. phosphatidylcholine (1-18:1, 2-18:1) transport, ER membrane-cell envelope (reversible) (r_3884_REV)
   phosphatidylcholine (1-18:1, 2-18:1) [cell envelope] => phosphatidylcholine (1-18:1, 2-18:1) [endoplasmic reticulum membrane]

3162. PA kinase (1-16:0, 2-16:1), Golgi membrane (r_3332)
   phosphatidate (1-16:0, 2-16:1) + ATP => ADP + 1,2-diacylglycerol 3-diphosphate (1-16:0, 2-16:1)  (Golgi membrane)

3163. PA kinase (1-16:0, 2-16:1), Golgi membrane (reversible) (r_3332_REV)
   ADP + 1,2-diacylglycerol 3-diphosphate (1-16:0, 2-16:1) => phosphatidate (1-16:0, 2-16:1) + ATP  (Golgi membrane)

3164. phosphatidate (1-16:0, 2-16:1) transport, ER membrane-Golgi membrane (reversible) (r_3797_REV)
   phosphatidate (1-16:0, 2-16:1) [Golgi membrane] => phosphatidate (1-16:0, 2-16:1) [endoplasmic reticulum membrane]

3165. phosphatidate (1-16:0, 2-16:1) transport, ER membrane-mitochondrial membrane (r_3759)
   phosphatidate (1-16:0, 2-16:1) [endoplasmic reticulum membrane] => phosphatidate (1-16:0, 2-16:1) [mitochondrial membrane]

3166. phosphatidate (1-16:0, 2-16:1) transport, ER membrane-mitochondrial membrane (reversible) (r_3759_REV)
   phosphatidate (1-16:0, 2-16:1) [mitochondrial membrane] => phosphatidate (1-16:0, 2-16:1) [endoplasmic reticulum membrane]

3167. phosphatidate (1-16:0, 2-16:1) transport, ER membrane-Golgi membrane (r_3797)
   phosphatidate (1-16:0, 2-16:1) [endoplasmic reticulum membrane] => phosphatidate (1-16:0, 2-16:1) [Golgi membrane]

3168. phosphatidate (1-16:0, 2-16:1) transport, ER membrane-vacuolar membrane (r_3829)
   phosphatidate (1-16:0, 2-16:1) [endoplasmic reticulum membrane] => phosphatidate (1-16:0, 2-16:1) [vacuolar membrane]

3169. PA kinase (1-16:0, 2-16:1), vacuolar membrane (r_3340)
   phosphatidate (1-16:0, 2-16:1) + ATP => ADP + 1,2-diacylglycerol 3-diphosphate (1-16:0, 2-16:1)  (vacuolar membrane)

3170. PA kinase (1-16:0, 2-16:1), vacuolar membrane (reversible) (r_3340_REV)
   ADP + 1,2-diacylglycerol 3-diphosphate (1-16:0, 2-16:1) => phosphatidate (1-16:0, 2-16:1) + ATP  (vacuolar membrane)

3171. phosphatidate (1-16:0, 2-16:1) transport, ER membrane-vacuolar membrane (reversible) (r_3829_REV)
   phosphatidate (1-16:0, 2-16:1) [vacuolar membrane] => phosphatidate (1-16:0, 2-16:1) [endoplasmic reticulum membrane]

3172. phosphatidate (1-16:0, 2-16:1) [endoplasmic reticulum membrane] SLIME rxn (r_4080)
   phosphatidate (1-16:0, 2-16:1) [endoplasmic reticulum membrane] => 0.64487 phosphatidate backbone [endoplasmic reticulum membrane] + 0.256429 C16:0 chain [cytoplasm] + 0.254413 C16:1 chain [cytoplasm]
   Note: NOTES: pseudo-reaction part of the SLIMEr formalism (PR #112); units in mg/gDWh

3173. phosphatidate transport (r_4057)
   phosphatidate backbone [endoplasmic reticulum membrane] => phosphatidate backbone [cytoplasm]
   Note: NOTES: pseudo-reaction part of the SLIMEr formalism (PR #112); units in mg/gDWh

3174. phosphatidate (1-16:0, 2-16:1) transport, cell envelope-ER membrane (reversible) (r_3903_REV)
   phosphatidate (1-16:0, 2-16:1) [endoplasmic reticulum membrane] => phosphatidate (1-16:0, 2-16:1) [cell envelope]

3175. phosphatidate (1-16:0, 2-16:1) transport, cell envelope-ER membrane (r_3903)
   phosphatidate (1-16:0, 2-16:1) [cell envelope] => phosphatidate (1-16:0, 2-16:1) [endoplasmic reticulum membrane]

3176. PA kinase (1-16:1, 2-16:1), Golgi membrane (r_3333)
   phosphatidate (1-16:1, 2-16:1) + ATP => ADP + 1,2-diacylglycerol 3-diphosphate (1-16:1, 2-16:1)  (Golgi membrane)

3177. PA kinase (1-16:1, 2-16:1), Golgi membrane (reversible) (r_3333_REV)
   ADP + 1,2-diacylglycerol 3-diphosphate (1-16:1, 2-16:1) => phosphatidate (1-16:1, 2-16:1) + ATP  (Golgi membrane)

3178. phosphatidate (1-16:1, 2-16:1) transport, ER membrane-Golgi membrane (reversible) (r_3798_REV)
   phosphatidate (1-16:1, 2-16:1) [Golgi membrane] => phosphatidate (1-16:1, 2-16:1) [endoplasmic reticulum membrane]

3179. phosphatidate (1-16:1, 2-16:1) transport, ER membrane-mitochondrial membrane (r_3760)
   phosphatidate (1-16:1, 2-16:1) [endoplasmic reticulum membrane] => phosphatidate (1-16:1, 2-16:1) [mitochondrial membrane]

3180. phosphatidate (1-16:1, 2-16:1) transport, ER membrane-mitochondrial membrane (reversible) (r_3760_REV)
   phosphatidate (1-16:1, 2-16:1) [mitochondrial membrane] => phosphatidate (1-16:1, 2-16:1) [endoplasmic reticulum membrane]

3181. phosphatidate (1-16:1, 2-16:1) transport, ER membrane-Golgi membrane (r_3798)
   phosphatidate (1-16:1, 2-16:1) [endoplasmic reticulum membrane] => phosphatidate (1-16:1, 2-16:1) [Golgi membrane]

3182. phosphatidate (1-16:1, 2-16:1) transport, ER membrane-vacuolar membrane (r_3830)
   phosphatidate (1-16:1, 2-16:1) [endoplasmic reticulum membrane] => phosphatidate (1-16:1, 2-16:1) [vacuolar membrane]